UDP-N-acetyl-alpha-D-glucosamine biosynthesis in Spiribacter vilamensis

Class: Nucleotide-sugar biosynthesis. Proteins placed by automatic annotation (unreviewed entries).

Sub-pathway: UDP-N-acetyl-alpha-D-glucosamine from N-acetyl-alpha-D-glucosamine 1-phosphate
Step 1 of 1: UDP-N-acetylglucosamine diphosphorylase (EC 2.7.7.23); glucosamine-1-phosphate N-acetyltransferase (EC 2.3.1.157). Genes: glmU (EV698_1833, A0A4Q8D2A9)
  N-acetyl-alpha-D-glucosamine 1-phosphate + UTP + H(+) = UDP-N-acetyl-alpha-D-glucosamine + diphosphate [RHEA:13509]
  alpha-D-glucosamine 1-phosphate + acetyl-CoA = N-acetyl-alpha-D-glucosamine 1-phosphate + CoA + H(+) [RHEA:13725]
